# Hormone signaling - Meriones unguiculatus (Mongolian gerbil)
KEGG pathway mun04081
Organism: Meriones unguiculatus (Mongolian gerbil) (Eukaryotes > Animals > Mammals > Rodents)
The steps and any description are KEGG's general ones. This genome's genes are matched to them by orthology.
Class: Environmental Information Processing > Signaling molecules and interaction

## Interactions and regulation (reference wiring, genes placed by orthology)
Key: -> activation, -| inhibition, => induced expression, =| repressed expression, --- binding, -+- dissociation, ..> indirect effect, -/- lost interaction, ... state change.
Trh -> Trhr/110545207 [TRHR]
Trhr/110545207 [TRHR] -> Gnaq group (Gnaq, Gna11, Gna14, Gna15, Gnb1, Gnb2, Gnb3, Gnb4, Gnb5, Gng2, Gng3, Gng4, Gng5, Gng7, Gng8, Gng10, Gng11, Gng14, Gng12, Gng13, Gngt1, Gngt2)
Gnaq group -> Plcb2 group (Plcb2, Plcb3, Plcb1, 110563159 [PLCB])
Nppa -> Npr1; Npr3
Npr1 -> 3',5'-Cyclic GMP
3',5'-Cyclic GMP -> Prkg1/Prkg2
Npr3 -> Gnai1 group (Gnai1, Gnai3, Gnai2, Gnao1, Gnb1, Gnb2, Gnb3, Gnb4, Gnb5, Gng2, Gng3, Gng4, Gng5, Gng7, Gng8, Gng10, Gng11, Gng14, Gng12, Gng13, Gngt1, Gngt2)
Gnai1 group -| Adcy1 group (Adcy1, Adcy2, Adcy3, Adcy4, Adcy5, Adcy6, Adcy7, Adcy8, Adcy9)
Adcy1 group -> 3',5'-Cyclic AMP
3',5'-Cyclic AMP -> Prkaca/Prkacb/110564555 [PKA]
Urodilatin -> Npr3; Npr1
Ghrh -> Ghrhr
Ghrhr -> Gnb1 group (Gnb1, Gnb2, Gnb3, Gnb4, Gnb5, Gng2, Gng3, Gng4, Gng5, Gng7, Gng8, Gng10, Gng11, Gng14, Gng12, Gng13, Gngt1, Gngt2, 110563608 [GNAS])
Gnb1 group -> Adcy1 group
Sst -> Sstr1 group (Sstr1, Sstr2, Sstr3, Sstr4, Sstr5)
Sstr1 group -> Gnai1 group
Gnrh1 -> Gnrhr
Gnrhr -> Gnaq group; Gnb1 group
Crh group (Crh, Ucn, Ucn3, Ucn2) -> Crhr1/Crhr2
Crhr1/Crhr2 -> Gnaq group; Gnai1 group; Gnb1 group
Nppb -> Npr1; Npr3
Nppc -> Npr2; Npr3
Npr2 -> 3',5'-Cyclic GMP
L-Noradrenaline/L-Adrenaline -> Adra1a/Adra1b/Adra1d; Adra2a group (Adra2a, Adra2b, Adra2c, 110555627 [ADRA2A]); Adrb1/Adrb2/Adrb3
Adrb1/Adrb2/Adrb3 -> Gnb1 group; Gnai1 group
Adra2a group -> Gnai1 group
Adra1a/Adra1b/Adra1d -> Gnaq group
Hcrt -> Hcrtr1/Hcrtr2
Hcrtr1/Hcrtr2 -> Gnaq group; Gnb1 group
Prlh -> Prlhr
Prlhr -> Gnaq group; Gnai1 group
Agt -> Agtr1/110539373 [AGTR1]; Agtr2
Agtr2 -> Gnai1 group
Gnai1 group -> Nos1
Agtr1/110539373 [AGTR1] -> Gnaq group
Hamp -| Slc40a1
Dopamine -> Drd1; Drd2/Drd3/Drd4; the complex of Drd1 + Drd2
Drd2/Drd3/Drd4 -> Gnai1 group
Drd1 -> Gnb1 group
Drd1 -> Gnaq group
Drd1 --- Drd2
Oxt -> Oxtr
Oxtr -> Gnaq group
Avp -> Avpr1a/Avpr1b; Avpr2
Avpr2 -> Gnaq group
Avpr1a/Avpr1b -> Gnb1 group
Mchr1 -> Gnaq group; Gnai1 group
Igf1/Igf2 -> Igf1r
Igf1r -> Irs1 group (Irs1, Irs2, Irs4, 110556773 [IRS3])
Irs1 group -> Pik3cb group (Pik3cb, Pik3ca, Pik3cd, Pik3r2, Pik3r1, Pik3r3)
Gcg -> Gcgr
Gcgr -> Gnb1 group; Gnaq group
Penk/Pdyn -> Oprd1 group (Oprd1, Oprk1, Oprm1, Oprl1)
Oprd1 group -> Gnaq group; Gnai1 group
Tshb/Cga -> Tshr
Tshr -> Gnb1 group; Gnaq group
110547057 [GH] -> Ghr
Ghr -> Jak2
Jak2 -> 110550874 [STAT5A]/110550889 [STAT5B]
beta-Endorphin -> Oprd1 group
Iapp -> Calcr/Ramp2/Ramp3
Calcr/Ramp2/Ramp3 -> Gnb1 group
Epo -> Epor
Epor -> Jak2
Ghrl -> Ghsr
Ghsr -> Gnb1 group; Gnaq group
Fshb/Cga -> Fshr
Fshr -> Gnb1 group
3',5'-Cyclic AMP -> Rapgef3/Rapgef4
Lhb/Cga -> Lhcgr
Lhcgr -> Gnb1 group; Gnaq group
alpha-Melanotropin/beta-Melanotropin/gamma-Melanotropin -> Mc1r group (Mc1r, Mc2r, Mc3r, Mc4r, Mc5r)
Mc1r group -> Gnb1 group; Gnai1 group; Gnaq group
Corticotropin -> Mc1r group
Gast -> Cckbr
Cckbr -> Gnaq group; Gna12 group (Gna12, Gna13, Gnb1, Gnb2, Gnb3, Gnb4, Gnb5, Gng2, Gng3, Gng4, Gng5, Gng7, Gng8, Gng10, Gng11, Gng14, Gng12, Gng13, Gngt1, Gngt2)
Gna12 group -> Rhoa/110540728 [RHOA]
Guca2a/Guca2b -> Gucy2c
Gucy2c -> 3',5'-Cyclic GMP
Cck -> Cckar/Cckbr
Cckar/Cckbr -> Gnaq group; Gna12 group
Gip -> Gipr
Gipr -> Gnb1 group
110542666 [PRL] group (110542666 [PRL], 110542667 [PRL], 110543443 [PRL], 110563396 [PRL], 110563397 [PRL], 110563905 [PRL], 110564591 [PRL], 110564593 [PRL], 110564594 [PRL]) -> Prlr
Prlr -> Jak2
Jak2 -> Stat3/110550874 [STAT5A]/110550889 [STAT5B]
Triiodothyronine -> Thra/Thrb
Vip -> Vipr1
Vipr1 -> Gnb1 group; Gnai1 group; Gnaq group
Glucagon-like peptide 1 -> Glp1r
Glp1r -> Gnb1 group; Gnaq group
Triiodothyronine -> Itgav/Itgb3
Itgav/Itgb3 -> Plcb2 group; Src
Thyroxine -> Itgav/Itgb3
Calcitonin gene-related peptide 1/Calcitonin gene-related peptide 2 -> Calcr
Calcr -> Gnb1 group; Gnai1 group; Gnaq group
Amh -> Amhr2
Amhr2 -> Smad1/Smad5/Smad9
Amhr2 --- Acvr1/Bmpr1a/Bmpr1b
Smad1/Smad5/Smad9 -> Smad4
Estradiol-17beta -> Esr1/Esr2; Gper1
Gper1 -> Gnb1 group
Esr1/Esr2 -> Src
Src -> Pik3cb group
Pth -> Pth1r
Pth1r -> Gnaq group; Gnb1 group
Pthlh -> Pth1r
Adipoq -> Adipor1/Adipor2
Adipor1/Adipor2 -> Appl1
Appl1 -> Stk11
Lep -> Lepr
Lepr -> Jak2
Thpo -> Mpl
Mpl -> Jak2

## Genes
Pik3cb (110548394): phosphatidylinositol 4,5-bisphosphate 3-kinase catalytic subunit beta isoform isoform X1 [K00922; EC 2.7.1.153]
Pik3ca (110556252): phosphatidylinositol 4,5-bisphosphate 3-kinase catalytic subunit alpha isoform [K00922; EC 2.7.1.153]
Pik3cd (110565112): phosphatidylinositol 4,5-bisphosphate 3-kinase catalytic subunit delta isoform isoform X1 [K00922; EC 2.7.1.153]
Dio1 (110564009): type I iodothyronine deiodinase [K01562; EC 1.21.99.4]
Pik3r2 (110549145): phosphatidylinositol 3-kinase regulatory subunit beta [K02649]
Pik3r1 (110553683): phosphatidylinositol 3-kinase regulatory subunit alpha isoform X1 [K02649]
Pik3r3 (110563512): phosphatidylinositol 3-kinase regulatory subunit gamma isoform X1 [K02649]
Adra1a (110559305): alpha-1A adrenergic receptor [K04135]
Adra1b (110555459): alpha-1B adrenergic receptor isoform X1 [K04136]
Adra1d (110557138): alpha-1D adrenergic receptor [K04137]
110555627: adrenergic receptor alpha-2A [K04138]
Adra2a (132646016): adrenergic receptor alpha-2A [K04138]
Adra2b (110560927): adrenergic receptor alpha-2B [K04139]
Adra2c (110562357): adrenergic receptor alpha-2C [K04140]
Adrb1 (110545114): beta-1 adrenergic receptor [K04141]
Adrb2 (110562030): beta-2 adrenergic receptor [K04142]
Adrb3 (110550203): beta-3 adrenergic receptor [K04143]
Drd1 (110554059): D(1A) dopamine receptor [K04144]
Drd2 (110546462): D(2) dopamine receptor isoform X1 [K04145]
Drd3 (110557780): D(3) dopamine receptor [K04146]
Drd4 (110553893): D(4) dopamine receptor [K04147]
110539373: type-1 angiotensin II receptor [K04166]
Agtr1 (110563019): type-1 angiotensin II receptor [K04166]
Agtr2 (110543144): angiotensin II receptor type 2 [K04167]
Cckar (110552764): cholecystokinin receptor type A [K04194]
Cckbr (110566603): gastrin/cholecystokinin type B receptor [K04195]
Mc1r (110545241): melanocortin 1 receptor [K04199]
Mc2r (110562156): adrenocorticotropic hormone receptor [K04200]
Mc3r (110555994): melanocortin 3 receptor [K04201]
Mc4r (110540004): melanocortin 4 receptor [K04202]
Mc5r (110562161): melanocortin 5 receptor [K04203]
Oprd1 (110557183): delta-type opioid receptor [K04213]
Oprk1 (110561570): kappa-type opioid receptor [K04214]
Oprm1 (110565466): mu-type opioid receptor isoform X1 [K04215]
Oprl1 (110554199): nociceptin receptor [K04216]
Sstr1 (110561099): somatostatin receptor 1 [K04217]
Sstr2 (110547401): somatostatin receptor 2 [K04218]
Sstr3 (110548473): somatostatin receptor 3 [K04219]
Sstr4 (110555880): somatostatin receptor 4 [K04220]
Sstr5 (110548726): somatostatin receptor 5 [K04221]
Avpr1a (110566283): vasopressin V1a receptor [K04226]
Avpr1b (110550304): vasopressin V1b receptor [K04227]
Avpr2 (110560452): arginine vasopressin receptor 2 [K04228]
Oxtr (110548322): oxytocin receptor [K04229]
Hcrtr1 (110548813): hypocretin (orexin) receptor 1 [K04238]
Hcrtr2 (110566077): hypocretin (orexin) receptor 2 [K04239]
Gper1 (110550693): G-protein coupled estrogen receptor 1 [K04246]
Fshr (110552892): follicle stimulating hormone receptor [K04247]
Lhcgr (110552899): lutropin-choriogonadotropic hormone receptor [K04248]
Tshr (110561821): thyrotropin receptor [K04249]
Gnrhr (110565428): gonadotropin-releasing hormone receptor [K04280]
Trhr (110540510): thyrotropin-releasing hormone receptor isoform X1 [K04282]
110545207: thyrotropin-releasing hormone receptor [K04282]
Ghsr (110557492): growth hormone secretagogue receptor [K04284]
Prlhr (110546459): prolactin releasing hormone receptor [K04314]
Mchr1 (110550424): melanin-concentrating hormone receptor 1 [K04320]
Prkaca (110545842): cAMP-dependent protein kinase catalytic subunit alpha isoform X1 [K04345; EC 2.7.11.11]
Prkacb (110555016): cAMP-dependent protein kinase catalytic subunit beta isoform X1 [K04345; EC 2.7.11.11]
110564555: cGMP-dependent protein kinase 1 [K04345; EC 2.7.11.11]
Gna12 (110554732): guanine nucleotide-binding protein subunit alpha-12 isoform X2 [K04346]
Gng14 (110545821): putative guanine nucleotide-binding protein G(I)/G(S)/G(O) subunit gamma-14 [K04347]
Gng12 (110558424): guanine nucleotide-binding protein G(I)/G(S)/G(O) subunit gamma-12 [K04347]
Rapgef4 (110554362): rap guanine nucleotide exchange factor 4 isoform X1 [K04351]
Jak2 (110547004): tyrosine-protein kinase JAK2 [K04447; EC 2.7.10.2]
Smad4 (110550715): mothers against decapentaplegic homolog 4 isoform X1 [K04501]
110540728: transforming protein RhoA-like isoform X1 [K04513]
Rhoa (110565123): transforming protein RhoA isoform X2 [K04513]
Ins (110547298): insulin [K04526]
Gnao1 (110561150): guanine nucleotide-binding protein G(o) subunit alpha isoform X1 [K04534]
Gnb1 (110559917): guanine nucleotide-binding protein G(I)/G(S)/G(T) subunit beta-1 [K04536]
Gnb2 (110556769): guanine nucleotide-binding protein G(I)/G(S)/G(T) subunit beta-2 [K04537]
Gnb4 (110556251): guanine nucleotide-binding protein subunit beta-4 [K04538]
Gnb5 (110545481): guanine nucleotide-binding protein subunit beta-5 [K04539]
Gng3 (110557460): guanine nucleotide-binding protein G(I)/G(S)/G(O) subunit gamma-3 [K04540]
Gng4 (110558140): guanine nucleotide-binding protein G(I)/G(S)/G(O) subunit gamma-4 [K04541]
Gng5 (110540240): guanine nucleotide-binding protein G(I)/G(S)/G(O) subunit gamma-5 [K04542]
Gng7 (110555606): guanine nucleotide-binding protein G(I)/G(S)/G(O) subunit gamma-7 [K04543]
Gng8 (110552633): guanine nucleotide-binding protein G(I)/G(S)/G(O) subunit gamma-8 [K04544]
Gng10 (110557441): guanine nucleotide-binding protein G(I)/G(S)/G(O) subunit gamma-10 [K04545]
Gng11 (110565823): guanine nucleotide-binding protein G(I)/G(S)/G(O) subunit gamma-11 [K04546]
Gng13 (110548730): guanine nucleotide-binding protein G(I)/G(S)/G(O) subunit gamma-13 [K04547]
Gngt1 (110565822): guanine nucleotide-binding protein G(T) subunit gamma-T1 isoform X1 [K04548]
Gngt2 (110553430): guanine nucleotide-binding protein G(I)/G(S)/G(O) subunit gamma-T2 [K04549]
Calcr (110563225): calcitonin receptor [K04576]
Crhr1 (110545638): corticotropin-releasing factor receptor 1 isoform X1 [K04578]
Crhr2 (110555128): corticotropin releasing hormone receptor 2 [K04579]
Gipr (110551491): gastric inhibitory polypeptide receptor [K04580]
Glp1r (110557789): glucagon-like peptide 1 receptor [K04581]
Gcgr (110548806): glucagon receptor [K04583]
Ghrhr (110555178): growth hormone releasing hormone receptor [K04584]
Pth1r (110554983): parathyroid hormone/parathyroid hormone-related peptide receptor isoform X2 [K04585]
Vipr1 (110554662): vasoactive intestinal peptide receptor 1 [K04589]
Gnai1 (110539607): guanine nucleotide-binding protein G(i) subunit alpha-1 [K04630]
Gnai3 (110545517): guanine nucleotide-binding protein G(i) subunit alpha-3 [K04630]
Gnai2 (110564775): guanine nucleotide-binding protein G(i) subunit alpha-2 [K04630]
110563608: guanine nucleotide-binding protein G(s) subunit alpha [K04632]
Gnaq (110562511): guanine nucleotide-binding protein G(q) subunit alpha [K04634]
Gna11 (110548534): guanine nucleotide-binding protein subunit alpha-11 [K04635]
Gna14 (110539346): guanine nucleotide-binding protein subunit alpha-14 isoform X1 [K04636]
Gna15 (110548505): guanine nucleotide-binding protein subunit alpha-15 isoform X1 [K04637]
Gna13 (110560037): guanine nucleotide-binding protein subunit alpha-13 [K04639]
Amh (110555580): muellerian-inhibiting factor [K04665]
Amhr2 (110552317): anti-Muellerian hormone type-2 receptor isoform X1 [K04672; EC 2.7.11.30]
Bmpr1a (110548026): bone morphogenetic protein receptor type-1A [K04673; EC 2.7.11.30]
Acvr1 (110549524): activin receptor type-1 isoform X1 [K04675; EC 2.7.11.30]
Smad1 (110547833): mothers against decapentaplegic homolog 1 [K04676]
Stat3 (110550916): signal transducer and activator of transcription 3 isoform X1 [K04692]
Lepr (110559039): leptin receptor isoform X1 [K05062]
Epor (110552478): erythropoietin receptor isoform X1 [K05079]
Ghr (110563813): growth hormone receptor [K05080]
Prlr (110566621): prolactin receptor isoform X1 [K05081]
Mpl (110552930): thrombopoietin receptor isoform X1 [K05082]
Igf1r (110547261): insulin-like growth factor 1 receptor isoform X1 [K05087; EC 2.7.10.1]
Cck (110554656): cholecystokinin [K05226]
Pomc (110555189): pro-opiomelanocortin [K05228]
Sst (110547526): somatostatin [K05237]
Avp (110558619): arginine vasopressin [K05242]
Oxt (110558620): oxytocin-neurophysin 1 [K05243]
Hcrt (110550923): hypocretin (orexin) neuropeptide [K05246]
Fshb (110557229): follitropin subunit beta [K05250]
Tshb (110562999): thyrotropin subunit beta [K05251]
Gnrh1 (110547750): gonadotropin-releasing hormone [K05252]
Trh (110549258): thyrotropin-releasing hormone [K05253]
Ghrl (110548951): ghrelin [K05254]
Crh (110558030): corticoliberin [K05256]
Ucn3 (110560696): urocortin 2/3 [K05257]
Ucn2 (110564543): urocortin 2/3 [K05257]
Gip (110553417): gastric inhibitory polypeptide [K05258]
Gcg (110548637): glucagon [K05259]
Ghrh (110565928): growth hormone-releasing hormone [K05260]
Pth (110562910): parathyroid hormone [K05261]
Vip (110565927): vasoactive intestinal peptide [K05264]
Prlh (110561135): prolactin-releasing peptide [K05269]
Lep (110562957): leptin [K05424]
Epo (110556771): erythropoietin isoform X2 [K05437]
110547057: growth hormone [K05438]
110542666: prolactin [K05439]
110542667: prolactin [K05439]
110543443: prolactin [K05439]
110563396: prolactin [K05439]
110563397: prolactin [K05439]
110563905: prolactin [K05439]
110564591: prolactin [K05439]
110564593: prolactin [K05439]
110564594: prolactin [K05439]
Igf1 (110561622): insulin-like growth factor I isoform X5 [K05459]
Thra (110558497): thyroid hormone receptor alpha [K05547]
Src (110566227): proto-oncogene tyrosine-protein kinase Src isoform X2 [K05704; EC 2.7.10.2]
Plcb2 (110550598): 1-phosphatidylinositol 4,5-bisphosphate phosphodiesterase beta-2 isoform X1 [K05858; EC 3.1.4.11]
Plcb3 (110551595): 1-phosphatidylinositol 4,5-bisphosphate phosphodiesterase beta-3 [K05858; EC 3.1.4.11]
Plcb1 (110555720): 1-phosphatidylinositol 4,5-bisphosphate phosphodiesterase beta-1 isoform X1 [K05858; EC 3.1.4.11]
110563159: 1-phosphatidylinositol 4,5-bisphosphate phosphodiesterase beta-4 isoform X1 [K05858; EC 3.1.4.11]
Itgav (110559159): integrin alpha-V [K06487]
Itgb3 (110545659): integrin beta-3 [K06493]
Thpo (110549398): thrombopoietin isoform X1 [K06854]
Irs2 (110548880): insulin receptor substrate 2 [K07187]
Adipoq (110548131): adiponectin isoform X1 [K07296]
Adipor1 (110546746): adiponectin receptor protein 1 [K07297]
Adipor2 (110556680): adiponectin receptor protein 2 isoform X1 [K07297]
Stk11 (110551353): serine/threonine-protein kinase STK11 isoform X1 [K07298; EC 2.7.11.1]
Prkg1 (110564558): cGMP-dependent protein kinase 1 isoform X1 [K07376; EC 2.7.11.12]
Gnb3 (110548560): guanine nucleotide-binding protein G(I)/G(S)/G(T) subunit beta-3 [K07825]
Gng2 (110557636): guanine nucleotide-binding protein G(I)/G(S)/G(O) subunit gamma-2 isoform X1 [K07826]
Rapgef3 (110546167): rap guanine nucleotide exchange factor 3 [K08014]
Iapp (110564561): islet amyloid polypeptide [K08039]
Adcy1 (110555169): adenylate cyclase type 1 [K08041; EC 4.6.1.1]
Adcy2 (110550962): adenylate cyclase type 2 isoform X1 [K08042; EC 4.6.1.1]
Adcy3 (110555185): adenylate cyclase type 3 isoform X3 [K08043; EC 4.6.1.1]
Adcy4 (110556521): adenylate cyclase type 4 isoform X1 [K08044; EC 4.6.1.1]
Adcy5 (110547229): adenylate cyclase type 5 [K08045; EC 4.6.1.1]
Adcy6 (110559444): adenylate cyclase type 6 isoform X2 [K08046; EC 4.6.1.1]
Adcy7 (110560723): adenylate cyclase type 7 isoform X1 [K08047; EC 4.6.1.1]
Adcy8 (110561696): adenylate cyclase type 8 isoform X1 [K08048; EC 4.6.1.1]
Adcy9 (110545944): adenylate cyclase type 9 isoform X1 [K08049; EC 4.6.1.1]
Slc16a10 (110549523): monocarboxylate transporter 10 [K08187]
Slc16a2 (110563097): monocarboxylate transporter 8 [K08231]
Thrb (110559490): thyroid hormone receptor beta [K08362]
Ramp2 (110550904): receptor activity modifying protein 2 [K08448]
Ramp3 (110555160): receptor activity modifying protein 3 [K08449]
Lhb (110560650): lutropin subunit beta [K08521]
Cga (110551855): glycoprotein hormones alpha chain [K08522]
Esr1 (110566125): estrogen receptor [K08550]
Esr2 (110547771): estrogen receptor beta isoform X2 [K08551]
Appl1 (110566349): DCC-interacting protein 13-alpha isoform X1 [K08733]
Slco1c1 (110565495): solute carrier organic anion transporter family member 1C1 [K08747]
Agt (110555411): angiotensinogen isoform X3 [K09821]
110550874: signal transducer and activator of transcription 5A [K11223]
110550889: signal transducer and activator of transcription 5B [K11224]
Gucy2c (110552758): guanylyl cyclase C [K12320; EC 4.6.1.2]
Npr1 (110554242): atrial natriuretic peptide receptor 1 isoform X1 [K12323; EC 4.6.1.2]
Npr2 (110561887): atrial natriuretic peptide receptor 2 isoform X1 [K12324; EC 4.6.1.2]
Npr3 (110546722): atrial natriuretic peptide clearance receptor [K12325]
Nppa (110555758): natriuretic peptide A [K12334]
Nppb (110555759): natriuretic peptide B [K12335]
Nppc (110561639): natriuretic peptide C [K12336]
Nos1 (110551884): nitric oxide synthase 1 [K13240; EC 1.14.13.39]
Bmpr1b (110561307): bone morphogenetic protein receptor type-1B isoform X1 [K13578; EC 2.7.11.30]
Gast (110563578): gastrin [K13768]
Igf2 (110546690): insulin-like growth factor II isoform X1 [K13769]
Slc40a1 (110564159): solute carrier family 40 member 1 isoform X1 [K14685]
Heph (110541647): hephaestin [K14735; EC 1.16.3.1]
Hephl1 (110547552): ferroxidase HEPHL1 [K14735; EC 1.16.3.1]
Pdyn (110542248): proenkephalin-B [K15840]
Irs1 (110547502): insulin receptor substrate 1 isoform X1 [K16172]
Smad5 (110556861): mothers against decapentaplegic homolog 5 [K16790]
Smad9 (110554916): mothers against decapentaplegic homolog 9 [K16791]
110556773: insulin receptor substrate 1-like [K17445]
Irs4 (110540163): LOW QUALITY PROTEIN: insulin receptor substrate 4 [K17446]
Dio2 (110551834): LOW QUALITY PROTEIN: type II iodothyronine deiodinase [K17904; EC 1.21.99.4]
Penk (110562494): proenkephalin-A [K18832]
Prkg2 (110562188): cGMP-dependent protein kinase 2 isoform X2 [K19477; EC 2.7.11.12]
Pthlh (110553825): LOW QUALITY PROTEIN: parathyroid hormone-related protein [K22608]
Hamp (110551735): hepcidin [K23106]
Ucn (110547694): urocortin [K23142]
Guca2a (110547440): guanylate cyclase activator 2 [K25556]
Guca2b (110547444): guanylate cyclase activator 2 [K25556]
